proline degradation

Organism: Yersinia pestis CO92
Source: YPES214092Cyc 21.5 (computationally predicted pathway/genome database)

Steps:
1. an electron-transfer quinone + L-proline [in] => an electron-transfer quinol + H+ [in] + (S)-1-pyrroline-5-carboxylate [in] (EC 1.5.5.2; RXN-14903)
   enzyme: trifunctional transcriptional regulator/proline dehydrogenase/pyrroline-5-carboxylate dehydrogenase, encoded by putA (YPO1851)
2. H+ + H2O + (S)-1-pyrroline-5-carboxylate <=> L-glutamate-5-semialdehyde (SPONTPRO-RXN; spontaneous)
   part of the overall reaction (S)-1-pyrroline-5-carboxylate + NAD+ + 2 H2O => H+ + L-glutamate + NADH
   enzyme: trifunctional transcriptional regulator/proline dehydrogenase/pyrroline-5-carboxylate dehydrogenase, encoded by putA (YPO1851)
3. L-glutamate-5-semialdehyde + H2O + NAD+ => L-glutamate + NADH + 2 H+ (EC 1.2.1.88; RXN-14116)
   enzyme: trifunctional transcriptional regulator/proline dehydrogenase/pyrroline-5-carboxylate dehydrogenase, encoded by putA (YPO1851)

Genes (1): putA

Identifier: PROUT-PWY
Synonyms: proline utilization
Pathway class: L-proline Degradation
Evidence: computational
